MapMan bin: Protein translocation > chloroplast > thylakoid membrane Sec1 translocation system
Species: Ananas comosus
Database: MapMan bin assignment (PLAZA 5.0)
Identifier: 23.1.5
Parent bin: Protein translocation > chloroplast
Child terms with annotated genes: Protein translocation > chloroplast > thylakoid membrane Sec1 translocation system > component SecA1 (1); Protein translocation > chloroplast > thylakoid membrane Sec1 translocation system > component SecY1 (1); Protein translocation > chloroplast > thylakoid membrane Sec1 translocation system > component SecE1 (1)

Protein translocation > chloroplast > thylakoid membrane Sec1 translocation system > component SecA1 (1):
LOC109728004

Protein translocation > chloroplast > thylakoid membrane Sec1 translocation system > component SecY1 (1):
- LOC109720582 (preprotein translocase subunit SECY, chloroplastic)

Protein translocation > chloroplast > thylakoid membrane Sec1 translocation system > component SecE1 (1):
LOC109725353
